Organism: Arabidopsis thaliana
Source: MapMan bin assignment (Mercator4 X4, Ensembl Plants 39)

Synthesis (4):
- QUA3 (S-adenosyl-L-methionine-dependent methyltransferases superfamily protein)
- GAUT7 (galacturonosyltransferase 7)
- CGR3 (uncharacterized protein)
- AT3G49720 (uncharacterized protein)

Modification and degradation (64):
AT2G19150, AT3G49220, AT5G64640, AT5G19730, AT5G07410, PMEI1, AT1G11370, PME1, AT5G51500, AT3G24130, PPME1, PMEI2, AT3G17060, AT5G49180, PME2, RHS12, AT2G26450, AT4G03930, ATPMEPCRC, AT1G11590, AT5G51490, AT5G61680, AT2G36700, AT5G20860, AT2G47280,
VGDH1, AT5G07430, PME61, AT3G43270, AT5G26810, AT4G33230, PMEPCRF, AT2G47550, AT2G26440, AT1G23200, AT3G05610, AT3G10720, AT4G15980, AT3G06830, QRT1, ATPMEPCRD, PME44, AT5G04970, PME38, AT4G02320, AT3G47400, AT4G02300, PME7, AT3G05620, AT5G18990,
AT3G27980, VGD1, AT2G45220, PE11, ATPMEPCRB, AT3G60730, VGDH2, AT5G07420, PMEPCRA, AT5G09760, AT5G04960, AT5G27870, AT1G05310, AT2G36710

MapMan bin: Cell wall > pectin > homogalacturonan
Identifier: 21.3.1
Parent bin: Cell wall > pectin
Child terms with annotated genes: Cell wall > pectin > homogalacturonan > synthesis (4); Cell wall > pectin > homogalacturonan > modification and degradation (64)
